Organism: Sphingobacterium paludis. Proteins placed by automatic annotation (unreviewed entries).

Member: glucose-6-phosphate isomerase (EC 5.3.1.9). Genes: pgi (B0I21_10355, A0A4R7D2P5)
  alpha-D-glucose 6-phosphate = beta-D-fructose 6-phosphate [RHEA:11816]
Member: triose-phosphate isomerase (EC 5.3.1.1). Genes: tpiA (B0I21_101213, A0A4V3E2Q5)
  D-glyceraldehyde 3-phosphate = dihydroxyacetone phosphate [RHEA:18585]
Member: phosphoenolpyruvate carboxykinase (ATP) (EC 4.1.1.49). Genes: pckA (B0I21_102126, A0A4R7D4L1)
  oxaloacetate + ATP = phosphoenolpyruvate + ADP + CO2 [RHEA:18617]

Pathway: gluconeogenesis (carbohydrate biosynthesis) in Sphingobacterium paludis.
